A KEGG organism pathway
Organism: Enterococcus casseliflavus (Prokaryotes > Bacteria > Bacilli > Enterococcus)
Genes are placed on KEGG's reference pathway by orthology. The organism may not use every step.

## Reactions
- Malonyl-CoA + Acyl-carrier protein => Malonyl-[acyl-carrier protein]. Malonyl-CoA + Acyl-carrier protein <=> CoA + Malonyl-[acyl-carrier protein] (R01626, EC 2.3.1.39). Catalysed by [acyl-carrier-protein] S-malonyltransferase: ECBG_00761.
- Apo-[acyl-carrier protein] => Acyl-carrier protein. CoA + Apo-[acyl-carrier protein] <=> Adenosine 3',5'-bisphosphate + Acyl-carrier protein (R01625, EC 2.7.8.7). Catalysed by holo-[acyl-carrier protein] synthase: ECBG_02395.

## Other genes on the map
- ECBG_00760: acyl carrier protein [K02078]
- ECBG_01428: acyl carrier protein [K02078]

Name of this pathway: Mycolic acid biosynthesis - Enterococcus casseliflavus
KEGG pathway ecas00074
Class: Metabolism > Lipid metabolism
